# Teichoic acid biosynthesis - Pseudomonas anuradhapurensis
KEGG pathway panh00552
Organism: Pseudomonas anuradhapurensis (Prokaryotes > Bacteria > other Gammaproteobacteria > Pseudomonas)
The steps and any description are KEGG's general ones. This genome's genes are matched to them by orthology.
Class: Metabolism > Glycan biosynthesis and metabolism

Reactions:
* di-trans,poly-cis-Undecaprenyl diphosphate => di-trans,poly-cis-Undecaprenyl phosphate. di-trans,poly-cis-Undecaprenyl diphosphate + H2O <=> di-trans,poly-cis-Undecaprenyl phosphate + Orthophosphate (R05627, EC 3.6.1.27). Catalysed by undecaprenyl-diphosphatase: HU763_011385.
* UDP-N-acetyl-alpha-D-glucosamine => UDP-2-acetamido-4-dehydro-2,6-dideoxyglucose. UDP-N-acetyl-alpha-D-glucosamine <=> UDP-2-acetamido-4-dehydro-2,6-dideoxyglucose + H2O (R10266, EC 4.2.1.135). Catalysed by UDP-N-acetylglucosamine 4,6-dehydratase: HU763_007195.
